A KEGG organism pathway
Organism: Borrelia turicatae (Prokaryotes > Bacteria > Spirochaetota > Borrelia)
The steps and any description are KEGG's general ones. This genome's genes are matched to them by orthology.

Reaction sequence 1 (genes listed for only part of it):
1. L-Methionine => S-Adenosyl-L-methionine. Orthophosphate + Diphosphate + S-Adenosyl-L-methionine <=> ATP + L-Methionine + H2O (R00177, EC 2.5.1.6). Catalysed by S-adenosylmethionine synthetase: BT0376.
2. S-Adenosyl-L-methionine => S-Adenosyl-L-homocysteine. Reaction R10404. No gene is listed for this step.
3. S-Adenosyl-L-homocysteine => S-Ribosyl-L-homocysteine. S-Adenosyl-L-homocysteine + H2O <=> S-Ribosyl-L-homocysteine + Adenine (R00194, EC 3.2.2.9). Catalysed by adenosylhomocysteine nucleosidase: BT0375, BT0_B06.
4. S-Ribosyl-L-homocysteine => L-Homocysteine. S-Ribosyl-L-homocysteine <=> (S)-4,5-Dihydroxypentane-2,3-dione + L-Homocysteine (R01291, EC 4.4.1.21). Catalysed by S-ribosylhomocysteine lyase: BT0377.
5. L-Homocysteine => L-Cystathionine. Reaction R10305. No gene is listed for this step.
6. L-Cystathionine <=> L-Cysteine. Reaction R01001. No gene is listed for this step.

Further reactions:
* 5'-Methylthioadenosine => 5-Methylthio-D-ribose. 5'-Methylthioadenosine + H2O <=> Adenine + 5-Methylthio-D-ribose (R01401, EC 3.2.2.9). Catalysed by adenosylhomocysteine nucleosidase: BT0375, BT0_B06.
* 5'-Methylthioadenosine => S-Methyl-5-thio-D-ribose 1-phosphate. 5'-Methylthioadenosine + Orthophosphate <=> Adenine + S-Methyl-5-thio-D-ribose 1-phosphate (R01402, EC 2.4.2.28). Catalysed by purine-nucleoside/S-methyl-5'-thioadenosine phosphorylase / adenosine deaminase: BT0467.
* Mercaptopyruvate => 3-Mercaptolactate. 3-Mercaptolactate + NAD+ <=> Mercaptopyruvate + NADH + H+ (R03104, EC 1.1.1.27). Catalysed by L-lactate dehydrogenase: BT0087.

Name of this pathway: Cysteine and methionine metabolism - Borrelia turicatae
KEGG pathway btu00270
Class: Metabolism > Amino acid metabolism
